Organism: Vibrio astriarenae. Proteins placed by automatic annotation (unreviewed entries).

Sub-pathway: KDO(2)-lipid A from CMP-3-deoxy-D-manno-octulosonate and lipid IV(A)
Step 3 of 4: Kdo2-lipid IVA acyltransferase (EC 2.3.1.241). Genes: lpxL (GT360_01090, A0A7Z2YCM6)
  an alpha-Kdo-(2->4)-alpha-Kdo-(2->6)-lipid IVA + a fatty acyl-[ACP] = an alpha-Kdo-(2->4)-alpha-Kdo-(2->6)-(acyl)-lipid IVA + holo-[ACP] [RHEA:69396]
Step 4 of 4: acyl-Kdo2-lipid IVA acyltransferase (EC 2.3.1.243). Genes: lpxM (GT360_13640, A0A7Z2T4V4)
  an alpha-Kdo-(2->4)-alpha-Kdo-(2->6)-(acyl)-lipid IVA + a fatty acyl-[ACP] = an alpha-Kdo-(2->4)-alpha-Kdo-(2->6)-lipid A + holo-[ACP] [RHEA:69400]

Not placed at a step:
Other members. Genes: acpP (GT360_04810, A0A7Z2T249)

Pathway: KDO(2)-lipid A biosynthesis (glycolipid biosynthesis) in Vibrio astriarenae.
